L-serine biosynthesis in Bifidobacterium angulatum DSM 20098 = JCM 7096

Class: Amino-acid biosynthesis. Proteins placed by automatic annotation (unreviewed entries).

Sub-pathway: L-serine from 3-phospho-D-glycerate
Step 1 of 3: phosphoglycerate dehydrogenase (EC 1.1.1.95); 2-oxoglutarate reductase (EC 1.1.1.399). Genes: BIFANG_02569 (C4FE30)
  (2R)-3-phosphoglycerate + NAD(+) = 3-phosphooxypyruvate + NADH + H(+) [RHEA:12641]
  (R)-2-hydroxyglutarate + NAD(+) = 2-oxoglutarate + NADH + H(+) [RHEA:49612]
Step 2 of 3: phosphoserine transaminase (EC 2.6.1.52). Genes: BIFANG_03470 (C4FGJ7)
  O-phospho-L-serine + 2-oxoglutarate = 3-phosphooxypyruvate + L-glutamate [RHEA:14329]
  4-(phosphooxy)-L-threonine + 2-oxoglutarate = (R)-3-hydroxy-2-oxo-4-phosphooxybutanoate + L-glutamate [RHEA:16573]
Step 3 of 3: phosphoserine phosphatase (EC 3.1.3.3). Genes: serB (BIFANG_02519, C4FDY1)
  O-phospho-L-serine + H2O = L-serine + phosphate [RHEA:21208]
  O-phospho-D-serine + H2O = D-serine + phosphate [RHEA:24873]
